Ralstonia solanacearum MAFF 211471

Carbohydrate-active enzymes of this genome, by CAZy family (locus or protein name [GenBank protein]).
Taxonomy ID: 305
Lineage: cellular organisms; Bacteria; Pseudomonadati; Pseudomonadota; Betaproteobacteria; Burkholderiales; Burkholderiaceae; Ralstonia; species complex; Ralstonia solanacearum
Glycoside Hydrolases (GH) in 48 proteins; GlycosylTransferases (GT) in 36 proteins; Polysaccharide Lyases (PL) in 2 proteins; Carbohydrate Esterases (CE) in 6 proteins; Carbohydrate-Binding Modules (CBM) in 12 proteins

GH3 (2): MAFF211471_28180 [BCL87735.1]; MAFF211471_24610 (NagZ) [BCL87378.1]
GH5 (1): MAFF211471_37710 (EgL) [BCL88688.1]
GH6+CBM2 (1): MAFF211471_48320 [BCL89744.1]
GH13 (2): MAFF211471_38510 [BCL88768.1]; MAFF211471_38460 [BCL88763.1]
GH15 (1): MAFF211471_20070 [BCL86924.1]
GH18+CBM5 (1): MAFF211471_52830 [BCL90195.1]
GH23 (5): MAFF211471_28780 [BCL87795.1]; MAFF211471_11880 [BCL86105.1]; MAFF211471_25530 [BCL87470.1]; MAFF211471_07120 [BCL85629.1]; MAFF211471_35770 [BCL88494.1]
GH23+CBM50 (1): MAFF211471_16090 [BCL86526.1]
GH24 (3): MAFF211471_02530 [BCL85170.1]; MAFF211471_27060 [BCL87623.1]; MAFF211471_26320 [BCL87549.1]
GH28 (4): MAFF211471_50870 (Pgla_2) (fragment) [BCL89999.1]; MAFF211471_45650 [BCL89482.1]; MAFF211471_45010 (Pgla_1) [BCL89418.1]; MAFF211471_18590 (PehX) [BCL86776.1]
GH31 (1): MAFF211471_24470 [BCL87364.1]
GH32 (1): MAFF211471_40900 (ScrB) [BCL89007.1]
GH33 (1): MAFF211471_50370 [BCL89949.1]
GH37 (1): MAFF211471_52850 (TreA) [BCL90197.1]
GH73 (1): MAFF211471_50150 (FlgJ) [BCL89927.1]
GH77 (1): MAFF211471_38470 [BCL88764.1]
GH102 (1): MAFF211471_06510 [BCL85568.1]
GH103 (2): MAFF211471_41350 (Hopaj1) [BCL89052.1]; MAFF211471_25970 [BCL87514.1]
GH104 (1): MAFF211471_17990 (R) [BCL86716.1]
GH135 (1): MAFF211471_36880 [BCL88605.1]
GH166+CE21 (2): MAFF211471_12030 (PelA) [BCL86120.1]; MAFF211471_03030 [BCL85220.1]
GH186 (3): MAFF211471_04370 (OpgD) [BCL85354.1]; MAFF211471_06190 (OpgG) [BCL85536.1]; MAFF211471_38740 (MdoD) [BCL88791.1]
GH191 (1): MAFF211471_12340 [BCL86151.1]
GHnc (4): MAFF211471_06310 [BCL85548.1]; MAFF211471_45420 [BCL89459.1]; MAFF211471_41040 [BCL89021.1]; MAFF211471_18850 [BCL86802.1]
GHnc+GH13 (1): MAFF211471_38520 (GlgE) [BCL88769.1]
GT1 (1): MAFF211471_08310 [BCL85748.1]
GT2 (11): MAFF211471_49990 [BCL89911.1]; MAFF211471_31860 [BCL88103.1]; MAFF211471_29000 [BCL87817.1]; MAFF211471_12740 [BCL86191.1]; MAFF211471_21500 [BCL87067.1]; MAFF211471_49780 (fragment) [BCL89890.1]; MAFF211471_52950 (HmsR) [BCL90207.1]; MAFF211471_12750 [BCL86192.1]; MAFF211471_06180 (OpgH) [BCL85535.1]; MAFF211471_29010 [BCL87818.1]; MAFF211471_12760 [BCL86193.1]
GT4 (4): MAFF211471_14270 [BCL86344.1]; MAFF211471_12080 (PelF) [BCL86125.1]; MAFF211471_43710 [BCL89288.1]; MAFF211471_43750 [BCL89292.1]
GT5 (1): MAFF211471_38530 (GlgA) [BCL88770.1]
GT9 (3): MAFF211471_47750 (Waac2) [BCL89687.1]; MAFF211471_28960 (Waac1) [BCL87813.1]; MAFF211471_30490 (RfaF) [BCL87966.1]
GT19 (1): MAFF211471_20440 (LpxB) [BCL86961.1]
GT20 (2): MAFF211471_42760 (OtsA) [BCL89193.1]; MAFF211471_46700 (Otsα-1) [BCL89587.1]
GT28 (1): MAFF211471_06830 (MurG) [BCL85600.1]
GT30 (1): MAFF211471_28950 (KdtA) [BCL87812.1]
GT32 (1): MAFF211471_49760 [BCL89888.1]
GT51 (2): MAFF211471_05170 [BCL85434.1]; MAFF211471_07530 (MtgA) [BCL85670.1]
GT83 (2): MAFF211471_21470 [BCL87064.1]; MAFF211471_41810 [BCL89098.1]
GT104 (1): MAFF211471_24590 [BCL87376.1]
GT119 (2): MAFF211471_06820 (FtsW) [BCL85599.1]; MAFF211471_36020 (MrdB) [BCL88519.1]
GT121 (1): MAFF211471_12730 [BCL86190.1]
GT130 (1): MAFF211471_21710 [BCL87088.1]
GTnc (1): MAFF211471_48930 (NfrB) [BCL89805.1]
PL3 (1): MAFF211471_07560 [BCL85673.1]
PLnc (1): MAFF211471_43740 [BCL89291.1]
CE4 (1): MAFF211471_13900 [BCL86307.1]
CE4+GH153 (1): MAFF211471_52940 (HmsF) [BCL90206.1]
CE8 (1): MAFF211471_37510 [BCL88668.1]
CE11 (1): MAFF211471_06900 (LpxC) [BCL85607.1]
CBM32 (1): MAFF211471_52870 [BCL90199.1]
CBM48+GH13 (3): MAFF211471_38480 [BCL88765.1]; MAFF211471_38500 (Glgb1) [BCL88767.1]; MAFF211471_38490 [BCL88766.1]
CBM50 (4): MAFF211471_22660 [BCL87183.1]; MAFF211471_35960 [BCL88513.1]; MAFF211471_13620 [BCL86279.1]; MAFF211471_24550 [BCL87372.1]
CBM63 (1): MAFF211471_27700 [BCL87687.1]